Vitamins and Cofactor Biosynthesis in Pseudovibrio ascidiaceicola DSM 16392
Subsystem of EMBL GEMs Pseudovibrio ascidiaceicola DSM 16392, a genome-scale metabolic model of Pseudovibrio ascidiaceicola DSM 16392. It holds 8 reactions and 7 genes.
The model file names no subsystems; reactions are grouped by the subsystem or pathway that their identifiers have in BiGG, VMH, KEGG or MetaCyc, so a group may be only a fragment of its pathway.

1. Acyl Carrier Protein Synthase, EC 3.6.1.-
   CoA + H2O → 2 H+ + Pantetheine 4'-phosphate + Adenosine 3',5'-bisphosphate  (cytosol)
   Genes: WP_093518295.1

2. Hydroxymethylpyrimidine kinase (CTP)
   4-Amino-5-hydroxymethyl-2-methylpyrimidine + CTP → 4-Amino-2-methyl-5-phosphomethylpyrimidine + CDP + H+  (cytosol)
   Genes: WP_093521212.1

3. Hydroxymethylpyrimidine kinase (UTP)
   4-Amino-5-hydroxymethyl-2-methylpyrimidine + UTP → 4-Amino-2-methyl-5-phosphomethylpyrimidine + H+ + UDP  (cytosol)
   Genes: WP_093521212.1

4. Hydroxymethylpyrimidine kinase (GTP)
   4-Amino-5-hydroxymethyl-2-methylpyrimidine + GTP → 4-Amino-2-methyl-5-phosphomethylpyrimidine + GDP + H+  (cytosol)
   Genes: WP_093521212.1

5. Phosphopantothenate-cysteine ligase, EC 6.3.2.5
   D-4'-Phosphopantothenate + CTP + L-Cysteine → N-((R)-4-Phosphopantothenoyl)-L-cysteine + CDP + H+ + Phosphate  (cytosol)
   Genes: WP_057461513.1 or WP_093516306.1

6. Oxygen Independent coproporphyrinogen-III oxidase
   2 S-Adenosyl-L-methionine + Coproporphyrinogen III + 2 NADPH + 2 Ferredoxin (oxidized form 4:2) → 2 CO2 + 2 5'-Deoxyadenosine + 2 H+ + 2 L-Methionine + 2 NADP+ + Protoporphyrinogen IX + 2 Ferredoxin (reduced form 4:2)  (cytosol)
   Genes: WP_093516290.1

7. 2C-methyl-D-erythritol 2,4 cyclodiphosphate dehydratase
   2-C-methyl-D-erythritol 2,4-cyclodiphosphate + H+ + Ferredoxin (reduced form 4:2) → 1-hydroxy-2-methyl-2-(E)-butenyl 4-diphosphate + H2O + Ferredoxin (oxidized form 4:2)  (cytosol)
   Genes: WP_093515932.1

8. Protoporphyrinogen oxidase (anaerobic, menaquinone)
   3 Menaquinone 8 + Protoporphyrinogen IX → 3 Menaquinol 8 + Protoporphyrin  (cytosol)
   Genes: WP_093518199.1